# Cellular respiration > oxidative phosphorylation > NADH dehydrogenase complex > module N (electron input) > component NQO3

Organism: Saccharum spontaneum
Source: MapMan bin assignment (PLAZA 5.0)

Genes assigned to this bin (2):
- Sspon.01G0026900-2C
- Sspon.01G0026900-1A

Identifier: 2.4.1.1.3
Parent bin: Cellular respiration > oxidative phosphorylation > NADH dehydrogenase complex > module N (electron input)
